Pathway: Polyketide sugar unit biosynthesis - Pseudomonas izuensis
KEGG pathway piz00523
Organism: Pseudomonas izuensis (Prokaryotes > Bacteria > other Gammaproteobacteria > Pseudomonas)
Projected from a reference pathway through KEGG orthologs, so not all of it need apply to this organism.
Class: Metabolism > Metabolism of terpenoids and polyketides

dTDP-L-Rha biosynthesis, Glc-1P => dTDP-L-Rha (module M00793, complete in this genome)
1. D-Glucose 1-phosphate => dTDP-glucose. dTTP + D-Glucose 1-phosphate <=> Diphosphate + dTDP-glucose (R02328, EC 2.7.7.24). Catalysed by glucose-1-phosphate thymidylyltransferase: rfbA (LAB08_R15060), rfbA (LAB08_R17320).
2. dTDP-glucose => dTDP-4-oxo-6-deoxy-D-glucose. dTDP-glucose <=> dTDP-4-oxo-6-deoxy-D-glucose + H2O (R06513, EC 4.2.1.46). Catalysed by dTDP-glucose 4,6-dehydratase: rfbB (LAB08_R15040), rfbB (LAB08_R17310).
3. dTDP-4-oxo-6-deoxy-D-glucose <=> dTDP-4-dehydro-beta-L-rhamnose (R06514, EC 5.1.3.13). Catalysed by dTDP-4-dehydrorhamnose 3,5-epimerase: rfbC (LAB08_R15270), rfbC (LAB08_R17330), LAB08_R46260.
4. dTDP-4-dehydro-beta-L-rhamnose => dTDP-L-rhamnose. dTDP-L-rhamnose + NADP+ <=> dTDP-4-dehydro-beta-L-rhamnose + NADPH + H+ (R02777, EC 1.1.1.133). Catalysed by dTDP-4-dehydrorhamnose reductase: LAB08_R54340, rfbD (LAB08_R15050), rfbD (LAB08_R17340).

Modules complete in this genome
* dTDP-L-Rha biosynthesis, Glc-1P => dTDP-L-Rha (M00793)
